# Glycine, serine and threonine metabolism - Pectinophora gossypiella (pink bollworm)
KEGG pathway pgw00260
Organism: Pectinophora gossypiella (pink bollworm) (Eukaryotes > Animals > Insects > Lepidoptera)
Projected from a reference pathway through KEGG orthologs, so not all of it need apply to this organism.
Class: Metabolism > Amino acid metabolism

Serine is derived from 3-phospho-D-glycerate, an intermediate of glycolysis, and glycine is derived from serine. Threonine is an essential amino acid, which animals cannot synthesize. In bacteria and plants, threonine is derived from aspartate.

Serine biosynthesis, glycerate-3P => serine (module M00020, complete in this genome):
Step 1: 3-Phospho-D-glycerate <=> 3-Phosphonooxypyruvate. 3-Phospho-D-glycerate + NAD+ <=> 3-Phosphonooxypyruvate + NADH + H+ (R01513, EC 1.1.1.95). Catalysed by D-3-phosphoglycerate dehydrogenase / 2-oxoglutarate reductase: 126380790.
Step 2: 3-Phosphonooxypyruvate <=> O-Phospho-L-serine. O-Phospho-L-serine + 2-Oxoglutarate <=> 3-Phosphonooxypyruvate + L-Glutamate (R04173, EC 2.6.1.52). Catalysed by phosphoserine aminotransferase: Psat1 (126369681).
Step 3: O-Phospho-L-serine => L-Serine. O-Phospho-L-serine + H2O <=> L-Serine + Orthophosphate (R00582, EC 3.1.3.3). Catalysed by phosphoserine phosphatase: aay (126372182).

Glycine cleavage system (module M00621, complete in this genome):
Step 1: Glycine + Lipoylprotein <=> [Protein]-S8-aminomethyldihydrolipoyllysine + CO2 (R03425, EC 1.4.4.2). Catalysed by glycine cleavage system P protein (glycine dehydrogenase): 126366995.
Step 2: [Protein]-S8-aminomethyldihydrolipoyllysine + Tetrahydrofolate <=> Dihydrolipoylprotein + 5,10-Methylenetetrahydrofolate + Ammonia (R04125, EC 2.1.2.10). Catalysed by glycine cleavage system T protein (aminomethyltransferase): 126380212.
Step 3: Dihydrolipoylprotein => Lipoylprotein. Dihydrolipoylprotein + NAD+ <=> Lipoylprotein + NADH + H+ (R03815, EC 1.8.1.4). Catalysed by dihydrolipoyl dehydrogenase: DLDH (126367161).
Step 4: From the substrate of step 2: Glycine + Tetrahydrofolate => Ammonia + 5,10-Methylenetetrahydrofolate. Glycine + Tetrahydrofolate + NAD+ <=> 5,10-Methylenetetrahydrofolate + Ammonia + CO2 + NADH + H+ (R01221, EC 1.4.1.27). Catalysed by glycine cleavage system P protein (glycine dehydrogenase): 126366995; dihydrolipoyl dehydrogenase: DLDH; glycine cleavage system T protein (aminomethyltransferase): 126380212; glycine cleavage system H protein: 126372816, 126380488.

Cysteine biosynthesis, homocysteine + serine => cysteine (module M00338, complete in this genome):
Step 1: L-Serine + L-Homocysteine => L-Cystathionine. L-Serine + L-Homocysteine <=> L-Cystathionine + H2O (R01290, EC 4.2.1.22). Catalysed by cystathionine beta-synthase: 126366424, 126374944.
Step 2: L-Cystathionine <=> L-Cysteine. L-Cystathionine + H2O <=> L-Cysteine + Ammonia + 2-Oxobutanoate (R01001, EC 4.4.1.1). Catalysed by cystathionine gamma-lyase: 126373157, Cth (126373338).

Further reactions:
  Glycine <=> L-Serine. 5,10-Methylenetetrahydrofolate + Glycine + H2O <=> Tetrahydrofolate + L-Serine (R00945, EC 2.1.2.1). Catalysed by glycine hydroxymethyltransferase: Shmt (126369044).
  L-Serine => Pyruvate. L-Serine <=> Pyruvate + Ammonia (R00220, EC 4.3.1.19). Catalysed by threonine dehydratase: 126375059, 126375060, 126375061, 126375062, 126375063, 126375116.
  Sarcosine => Glycine. Sarcosine + Tetrahydrofolate + Electron-transferring flavoprotein <=> Glycine + 5,10-Methylenetetrahydrofolate + Reduced electron-transferring flavoprotein (R00611, EC 1.5.8.3). Catalysed by sarcosine dehydrogenase: Sardh (126381603).
  Betaine aldehyde => Betaine. Betaine aldehyde + NAD+ + H2O <=> Betaine + NADH + 2 H+ (R02565, EC 1.2.1.8). Catalysed by aldehyde dehydrogenase family 7 member A1: Aldh7A1 (126367782).
  Betaine aldehyde => Betaine. Betaine aldehyde + NADP+ + H2O <=> Betaine + NADPH + 2 H+ (R02566, EC 1.2.1.8). Catalysed by aldehyde dehydrogenase family 7 member A1: Aldh7A1.
  L-Threonine <=> Glycine. L-Threonine <=> Glycine + Acetaldehyde (R00751, EC 4.1.2.48). Catalysed by threonine aldolase: 126368945.
  Glycine => Glyoxylate. Glycine + H2O + Oxygen <=> Glyoxylate + Ammonia + Hydrogen peroxide (R00366, EC 1.4.3.3). Catalysed by D-amino-acid oxidase: Daao2 (126370588).
  Glycine <=> Sarcosine. S-Adenosyl-L-methionine + Glycine <=> S-Adenosyl-L-homocysteine + Sarcosine (R00367, EC 2.1.1.20). Catalysed by glycine N-methyltransferase: 126366323.
  Glycine <=> L-2-Amino-3-oxobutanoic acid. Acetyl-CoA + Glycine <=> CoA + L-2-Amino-3-oxobutanoic acid (R00371, EC 2.3.1.29). Catalysed by glycine C-acetyltransferase: Gcat (126374685).
  Glycine <=> Glyoxylate. Glycine + 2-Oxoglutarate <=> Glyoxylate + L-Glutamate (R00372, EC 2.6.1.44). Catalysed by alanine-glyoxylate transaminase / (R)-3-amino-2-methylpropionate-pyruvate transaminase: 126372489; alanine-glyoxylate transaminase / serine-glyoxylate transaminase / serine-pyruvate transaminase: Agxt (126372242).
  Glycine => 5-Aminolevulinate. Succinyl-CoA + Glycine <=> 5-Aminolevulinate + CoA + CO2 (R00830, EC 2.3.1.37). Catalysed by 5-aminolevulinate synthase: Alas (126369473).
  Glycine <=> L-Allothreonine. L-Allothreonine <=> Glycine + Acetaldehyde (R06171, EC 4.1.2.48). Catalysed by threonine aldolase: 126368945.
  L-Threonine => 2-Oxobutanoate. L-Threonine <=> 2-Oxobutanoate + Ammonia (R00996, EC 4.3.1.19). Catalysed by threonine dehydratase: 126375059, 126375060, 126375061, 126375062, 126375063, 126375116.
  L-Threonine => L-2-Amino-3-oxobutanoic acid. L-Threonine + NAD+ <=> L-2-Amino-3-oxobutanoic acid + NADH + H+ (R01465, EC 1.1.1.103). Catalysed by threonine 3-dehydrogenase: Tdh (126366261).
  L-Serine <=> Hydroxypyruvate. L-Serine + Pyruvate <=> Hydroxypyruvate + L-Alanine (R00585, EC 2.6.1.51). Catalysed by alanine-glyoxylate transaminase / serine-glyoxylate transaminase / serine-pyruvate transaminase: Agxt.
  L-Serine <=> Glycine. L-Serine + Glyoxylate <=> Hydroxypyruvate + Glycine (R00588, EC 2.6.1.45). Catalysed by alanine-glyoxylate transaminase / serine-glyoxylate transaminase / serine-pyruvate transaminase: Agxt.
  L-Serine => L-Cysteine. L-Serine + Hydrogen sulfide <=> L-Cysteine + H2O (R00891, EC 4.2.1.22). Catalysed by cystathionine beta-synthase: 126366424, 126374944.
  D-Glycerate <=> Hydroxypyruvate. D-Glycerate + NAD+ <=> Hydroxypyruvate + NADH + H+ (R01388, EC 1.1.1.81). Catalysed by glyoxylate/hydroxypyruvate reductase: 126373996.
  D-Glycerate <=> Hydroxypyruvate. D-Glycerate + NADP+ <=> Hydroxypyruvate + NADPH + H+ (R01392, EC 1.1.1.79, 1.1.1.81). Catalysed by glyoxylate/hydroxypyruvate reductase: 126373996.
  D-Glycerate => 2-Phospho-D-glycerate. D-Glycerate + ATP <=> 2-Phospho-D-glycerate + ADP (R08572, EC 2.7.1.165). Catalysed by glycerate 2-kinase: 126377098.
  2-Phospho-D-glycerate <=> 3-Phospho-D-glycerate (R01518, EC 5.4.2.11). Catalysed by 2,3-bisphosphoglycerate-dependent phosphoglycerate mutase: Pglym (126375926).

Modules complete in this genome:
  Serine biosynthesis, glycerate-3P => serine (M00020)
  Cysteine biosynthesis, homocysteine + serine => cysteine (M00338)
  Glycine cleavage system (M00621)
